A KEGG organism pathway
Organism: Lolium rigidum (rigid ryegrass) (Eukaryotes > Plants > Monocots > Grass family)
Projected from a reference pathway through KEGG orthologs, so not all of it need apply to this organism.

[Genes]
  124668067: beta-galactosidase [K01190; EC 3.2.1.23]
  124647825: cytosolic endo-beta-N-acetylglucosaminidase 1-like [K01227; EC 3.2.1.96]
  124708990: cytosolic endo-beta-N-acetylglucosaminidase 1-like [K01227; EC 3.2.1.96]
  124707230: beta-galactosidase [K12309; EC 3.2.1.23]
  124670264: beta-hexosaminidase 2-like [K12373; EC 3.2.1.52]
  124706939: beta-hexosaminidase 1-like [K12373; EC 3.2.1.52]
  124672511: alpha-L-fucosidase 2-like [K15923; EC 3.2.1.51]
  124655747: non-lysosomal glucosylceramidase-like [K17108; EC 3.2.1.45]
  124680608: non-lysosomal glucosylceramidase-like [K17108; EC 3.2.1.45]
  124705536: LOW QUALITY PROTEIN: non-lysosomal glucosylceramidase-like [K17108; EC 3.2.1.45]

Name of this pathway: Other glycan degradation - Lolium rigidum (rigid ryegrass)
KEGG pathway lrd00511
Class: Metabolism > Glycan biosynthesis and metabolism
